7-cyano-7-deazaguanine biosynthesis in Blattabacterium cuenoti STAT

Class: Purine metabolism. Proteins placed by automatic annotation (unreviewed entries).

Member: 6-carboxytetrahydropterin synthase (EC 4.1.2.50). Genes: sscR (STAT_448, A0A224AKI2)
  7,8-dihydroneopterin 3'-triphosphate + H2O = 6-carboxy-5,6,7,8-tetrahydropterin + triphosphate + acetaldehyde + 2 H(+) [RHEA:27966]
Member: 7-carboxy-7-deazaguanine synthase (EC 4.3.99.3). Genes: queE (STAT_203, A0A224AJZ2)
  6-carboxy-5,6,7,8-tetrahydropterin + H(+) = 7-carboxy-7-carbaguanine + NH4(+) [RHEA:27974]
